Creatine biosynthesis in Clarias magur

Class: Amine and polyamine biosynthesis. Proteins placed by automatic annotation (unreviewed entries).

Sub-pathway: creatine from L-arginine and glycine
Step 2 of 2: guanidinoacetate N-methyltransferase (EC 2.1.1.2). Genes: gamt (DAT39_000118, A0A8J4XJ50)
  guanidinoacetate + S-adenosyl-L-methionine = creatine + S-adenosyl-L-homocysteine + H(+) [RHEA:10656]
